Organism: Alteromonas profundi. Proteins placed by automatic annotation (unreviewed entries).

Sub-pathway: pyridoxine 5'-phosphate from D-erythrose 4-phosphate
Step 1 of 5: erythrose-4-phosphate dehydrogenase (EC 1.2.1.72). Genes: epd (GTH32_00460, A0A7X5LI19)
  D-erythrose 4-phosphate + NAD(+) + H2O = 4-phospho-D-erythronate + NADH + 2 H(+) [RHEA:12056]
Step 2 of 5: 4-phosphoerythronate dehydrogenase (EC 1.1.1.290). Genes: pdxB (GTH32_12085, A0A7X5LM52)
  4-phospho-D-erythronate + NAD(+) = (R)-3-hydroxy-2-oxo-4-phosphooxybutanoate + NADH + H(+) [RHEA:18829]
Step 3 of 5: phosphoserine transaminase (EC 2.6.1.52). Genes: serC (GTH32_08330, A0A7X5RKN8)
  O-phospho-L-serine + 2-oxoglutarate = 3-phosphooxypyruvate + L-glutamate [RHEA:14329]
  4-(phosphooxy)-L-threonine + 2-oxoglutarate = (R)-3-hydroxy-2-oxo-4-phosphooxybutanoate + L-glutamate [RHEA:16573]
Step 4 of 5: 4-hydroxythreonine-4-phosphate dehydrogenase (EC 1.1.1.262). Genes: pdxA (GTH32_00070, A0A7X5LHR8)
  4-(phosphooxy)-L-threonine + NAD(+) = 3-amino-2-oxopropyl phosphate + CO2 + NADH [RHEA:32275]
Step 5 of 5: pyridoxine 5'-phosphate synthase (EC 2.6.99.2). Genes: pdxJ (GTH32_00115, A0A7X5LHS1)
  3-amino-2-oxopropyl phosphate + 1-deoxy-D-xylulose 5-phosphate = pyridoxine 5'-phosphate + phosphate + 2 H2O + H(+) [RHEA:15265]

Pathway: pyridoxine 5'-phosphate biosynthesis (cofactor biosynthesis) in Alteromonas profundi.
